# Multi-process regulation > SnRK1-kinase regulatory system > SnRK1-activating protein kinase (GRIK)

Organism: Beta vulgaris
Source: MapMan bin assignment (PLAZA 5.0)

Genes assigned to this bin (1):
- EL10Ac7g16406

Identifier: 27.3.2
Parent bin: Multi-process regulation > SnRK1-kinase regulatory system
